A KEGG organism pathway
Organism: Nothobranchius furzeri (turquoise killifish) (Eukaryotes > Animals > Fishes > other Teleostei)
Projected from a reference pathway through KEGG orthologs, so not all of it need apply to this organism.

Genes
107384286: C-X-C chemokine receptor type 4-like [K04189]
cxcr4b (107390218): C-X-C chemokine receptor type 4 isoform X1 [K04189]
cd4-1 (107379481): T-cell surface glycoprotein CD4 [K06454]

The pathway described above: Virion - Human immunodeficiency virus - Nothobranchius furzeri (turquoise killifish)
KEGG pathway nfu03260
Class: Genetic Information Processing > Information processing in viruses
